Terpenoid backbone biosynthesis - Pseudomonas xantholysinigenes
KEGG pathway pxn00900
Organism: Pseudomonas xantholysinigenes (Prokaryotes > Bacteria > other Gammaproteobacteria > Pseudomonas)
The steps and any description are KEGG's general ones. This genome's genes are matched to them by orthology.
Class: Metabolism > Metabolism of terpenoids and polyketides

Terpenoids, also known as isoprenoids, are a large class of natural products consisting of isoprene (C5) units. There are two biosynthetic pathways, the mevalonate pathway and the non-mevalonate pathway or the MEP/DOXP pathway, for the terpenoid building blocks: isopentenyl diphosphate (IPP) and dimethylallyl diphosphate (DMAPP). The action of prenyltransferases then generates higher-order building blocks: geranyl diphosphate (GPP), farsenyl diphosphate (FPP), and geranylgeranyl diphosphate (GGPP), which are the precursors of monoterpenoids (C10), sesquiterpenoids (C15), and diterpenoids (C20), respectively. Condensation of these building blocks gives rise to the precursors of sterols (C30) and carotenoids (C40). The MEP/DOXP pathway is absent in higher animals and fungi, but in green plants the MEP/DOXP and mevalonate pathways co-exist in separate cellular compartments. The MEP/DOXP pathway, operating in the plastids, is responsible for the formation of essential oil monoterpenes and linalyl acetate, some sesquiterpenes, diterpenes, and carotenoids and phytol. The mevalonate pathway, operating in the cytosol, gives rise to triterpenes, sterols, and most sesquiterpenes.

C5 isoprenoid biosynthesis, non-mevalonate pathway (module M00096, partly present)
Step 1: D-Glyceraldehyde 3-phosphate + Pyruvate <=> 1-Deoxy-D-xylulose 5-phosphate. Pyruvate + D-Glyceraldehyde 3-phosphate <=> 1-Deoxy-D-xylulose 5-phosphate + CO2 (R05636, EC 2.2.1.7). Catalysed by 1-deoxy-D-xylulose-5-phosphate synthase: dxs (HU772_002820).
Step 2: 1-Deoxy-D-xylulose 5-phosphate => 2-C-Methyl-D-erythritol 4-phosphate. 2-C-Methyl-D-erythritol 4-phosphate + NADP+ <=> 1-Deoxy-D-xylulose 5-phosphate + NADPH + H+ (R05688, EC 1.1.1.267). Catalysed by 1-deoxy-D-xylulose-5-phosphate reductoisomerase: ispC (HU772_018960).
Step 3: 2-C-Methyl-D-erythritol 4-phosphate => 4-(Cytidine 5'-diphospho)-2-C-methyl-D-erythritol. 2-C-Methyl-D-erythritol 4-phosphate + CTP <=> 4-(Cytidine 5'-diphospho)-2-C-methyl-D-erythritol + Diphosphate (R05633, EC 2.7.7.60). Catalysed by 2-C-methyl-D-erythritol 4-phosphate cytidylyltransferase: ispD (HU772_018880).
Step 4: 4-(Cytidine 5'-diphospho)-2-C-methyl-D-erythritol => 2-Phospho-4-(cytidine 5'-diphospho)-2-C-methyl-D-erythritol. 4-(Cytidine 5'-diphospho)-2-C-methyl-D-erythritol + ATP <=> 2-Phospho-4-(cytidine 5'-diphospho)-2-C-methyl-D-erythritol + ADP (R05634, EC 2.7.1.148). Catalysed by 4-diphosphocytidyl-2-C-methyl-D-erythritol kinase: ispE (HU772_021035).
Step 5: 2-Phospho-4-(cytidine 5'-diphospho)-2-C-methyl-D-erythritol => 2-C-Methyl-D-erythritol 2,4-cyclodiphosphate. 2-Phospho-4-(cytidine 5'-diphospho)-2-C-methyl-D-erythritol <=> 2-C-Methyl-D-erythritol 2,4-cyclodiphosphate + CMP (R05637, EC 4.6.1.12). Catalysed by 2-C-methyl-D-erythritol 2,4-cyclodiphosphate synthase: ispF (HU772_018860).
Step 6: 2-C-Methyl-D-erythritol 2,4-cyclodiphosphate => 1-Hydroxy-2-methyl-2-butenyl 4-diphosphate. 2-C-Methyl-D-erythritol 2,4-cyclodiphosphate + 2 Reduced ferredoxin <=> 1-Hydroxy-2-methyl-2-butenyl 4-diphosphate + H2O + 2 Oxidized ferredoxin (R08689, EC 1.17.7.1). Catalysed by (E)-4-hydroxy-3-methylbut-2-enyl-diphosphate synthase: ispG (HU772_020385). Alternatively: 1-Hydroxy-2-methyl-2-butenyl 4-diphosphate + H2O + Oxidized flavodoxin <=> 2-C-Methyl-D-erythritol 2,4-cyclodiphosphate + Reduced flavodoxin (R10859, EC 1.17.7.3). Catalysed by (E)-4-hydroxy-3-methylbut-2-enyl-diphosphate synthase: ispG.
Step 7: 1-Hydroxy-2-methyl-2-butenyl 4-diphosphate => Isopentenyl diphosphate. 1-Hydroxy-2-methyl-2-butenyl 4-diphosphate + 2 Reduced ferredoxin + 2 H+ <=> Isopentenyl diphosphate + 2 Oxidized ferredoxin + H2O (R05884, EC 1.17.7.4). Catalysed by 4-hydroxy-3-methylbut-2-en-1-yl diphosphate reductase: ispH (HU772_003785).
Step 8: Isopentenyl diphosphate <=> Dimethylallyl diphosphate. Reaction R01123. No gene is listed for this step.

C10-C20 isoprenoid biosynthesis, bacteria (module M00364, partly present)
Step 1: Dimethylallyl diphosphate + Isopentenyl diphosphate => Geranyl diphosphate. Dimethylallyl diphosphate + Isopentenyl diphosphate <=> Diphosphate + Geranyl diphosphate (R01658, EC 2.5.1.1). Catalysed by geranylgeranyl diphosphate synthase, type II: ispA (HU772_002825).
Step 2: Geranyl diphosphate + Isopentenyl diphosphate => trans,trans-Farnesyl diphosphate. Geranyl diphosphate + Isopentenyl diphosphate <=> Diphosphate + trans,trans-Farnesyl diphosphate (R02003, EC 2.5.1.10). Catalysed by geranylgeranyl diphosphate synthase, type II: ispA.
Step 3: trans,trans-Farnesyl diphosphate + Isopentenyl diphosphate => Geranylgeranyl diphosphate. trans,trans-Farnesyl diphosphate + Isopentenyl diphosphate <=> Diphosphate + Geranylgeranyl diphosphate (R02061, EC 2.5.1.29). Catalysed by geranylgeranyl diphosphate synthase, type II: ispA.

Further reactions
* Acetyl-CoA <=> Acetoacetyl-CoA. 2 Acetyl-CoA <=> CoA + Acetoacetyl-CoA (R00238, EC 2.3.1.9). Catalysed by acetyl-CoA C-acetyltransferase: HU772_013845, HU772_014530, HU772_015980, HU772_021725, HU772_003985.
* trans-Anhydromevalonate 5-phosphate => Isopentenyl phosphate. trans-Anhydromevalonate 5-phosphate <=> Isopentenyl phosphate + CO2 (R12895, EC 4.1.1.126). Catalysed by flavin prenyltransferase: ubiX (HU772_002950).
* 1-Hydroxy-2-methyl-2-butenyl 4-diphosphate => Dimethylallyl diphosphate. Dimethylallyl diphosphate + 2 Oxidized ferredoxin + H2O <=> 1-Hydroxy-2-methyl-2-butenyl 4-diphosphate + 2 Reduced ferredoxin + 2 H+ (R08210, EC 1.17.7.4). Catalysed by 4-hydroxy-3-methylbut-2-en-1-yl diphosphate reductase: ispH.
* trans,trans-Farnesyl diphosphate => di-trans,poly-cis-Undecaprenyl diphosphate. trans,trans-Farnesyl diphosphate + 8 Isopentenyl diphosphate <=> di-trans,poly-cis-Undecaprenyl diphosphate + 8 Diphosphate (R06447, EC 2.5.1.31). Catalysed by undecaprenyl diphosphate synthase: uppS (HU772_018970).
* trans,trans-Farnesyl diphosphate => all-trans-Octaprenyl diphosphate. trans,trans-Farnesyl diphosphate + 5 Isopentenyl diphosphate <=> all-trans-Octaprenyl diphosphate + 5 Diphosphate (R09248, EC 2.5.1.90). Catalysed by octaprenyl-diphosphate synthase: HU772_021235.

Compounds on the reference map, across all species
Pyruvate; Acetyl-CoA; D-Glyceraldehyde 3-phosphate; Isopentenyl diphosphate; Dimethylallyl diphosphate; Acetoacetyl-CoA; Geranyl diphosphate; Geranylgeranyl diphosphate; (S)-3-Hydroxy-3-methylglutaryl-CoA; (R)-Mevalonate; trans,trans-Farnesyl diphosphate; (R)-5-Phosphomevalonate; (2E,6E)-Farnesol; (R)-5-Diphosphomevalonate; all-trans-Hexaprenyl diphosphate; cis-1,4-Polyisoprene; 2-trans,6-trans-Farnesal; all-trans-Nonaprenyl diphosphate; all-trans-Octaprenyl diphosphate; all-trans-Heptaprenyl diphosphate; Protein C-terminal S-farnesyl-L-cysteine; di-trans,poly-cis-Undecaprenyl diphosphate; Protein C-terminal S-farnesyl-L-cysteine methyl ester; Phytyl diphosphate; ditrans,polycis-Polyprenyl diphosphate; Polyprenol; 2-C-Methyl-D-erythritol 4-phosphate; 4-(Cytidine 5'-diphospho)-2-C-methyl-D-erythritol; 2-Phospho-4-(cytidine 5'-diphospho)-2-C-methyl-D-erythritol; 1-Deoxy-D-xylulose 5-phosphate; 2-C-Methyl-D-erythritol 2,4-cyclodiphosphate; 1-Hydroxy-2-methyl-2-butenyl 4-diphosphate; Isoprene; 2-cis,6-trans-Farnesyl diphosphate; all-trans-Decaprenyl diphosphate; trans,octacis-Decaprenyl diphosphate; Farnesylcysteine; 2-cis,6-cis-Farnesyl diphosphate; tritrans,heptacis-Undecaprenyl diphosphate; trans,polycis-Polyprenyl diphosphate; S-Farnesyl protein; trans,trans-Farnesyl phosphate; Isopentenyl phosphate; (R)-Mevalonate 3-phosphate; (R)-Mevalonate 3,5-bisphosphate; trans-Anhydromevalonate 5-phosphate

Related pathways
* Glycolysis / Gluconeogenesis; Ubiquinone and other terpenoid-quinone biosynthesis; Cysteine and methionine metabolism; Carotenoid biosynthesis
